A KEGG organism pathway
Organism: Brevibacillus formosus (Prokaryotes > Bacteria > Bacilli > Brevibacillus)
The steps and any description are KEGG's general ones. This genome's genes are matched to them by orthology.

Genes:
BP422_26620: preprotein translocase subunit SecY [K03076]
BP422_26435: preprotein translocase subunit SecE [K03073]
BP422_22105: preprotein translocase subunit SecG [K03075]
BP422_04540: preprotein translocase subunit YajC [K03210]
BP422_25135: preprotein translocase YidC [K03217]
secA (BP422_22560): preprotein translocase subunit SecA [K03070; EC 7.4.2.8]
BP422_13445: signal recognition particle protein [K03106; EC 3.6.5.4]
ffs (BP422_25630): signal recognition particle sRNA large type [K01983]
BP422_13455: signal recognition particle-docking protein FtsY [K03110]
BP422_18375: arsenic-transporting ATPase [K01551; EC 7.3.2.7, 7.3.-.-]
BP422_26260: Sec-independent protein translocase TatA [K03116]
BP422_28120: Sec-independent protein translocase TatA [K03116]
BP422_26265: twin arginine-targeting protein translocase TatC [K03118]
BP422_28125: twin arginine-targeting protein translocase TatC [K03118]
BP422_13410: signal peptidase I [K03100; EC 3.4.21.89]
BP422_13670: signal peptidase I [K03100; EC 3.4.21.89]
BP422_16875: signal peptidase I [K03100; EC 3.4.21.89]
BP422_18650: signal peptidase I [K03100; EC 3.4.21.89]
BP422_14250: signal peptidase II [K03101; EC 3.4.23.36]

This pathway is Protein export - Brevibacillus formosus.
KEGG pathway bfm03060
Class: Genetic Information Processing > Folding, sorting and degradation
